TMT1B
Organism: Homo sapiens
Evidence: text mining, prediction, high-throughput screens or automatic expansion of pathway diagrams; not curated as such by hand
Identifier: Q6UX53
Protein name: Thiol S-methyltransferase TMT1B

Text-mined or predicted regulation:
Transcription factors without a cited paper, each regulates transcription of TMT1B: CTCF [PAZAR, DoRothEA confidence D]; EP300, HDAC2, MAX, NANOG, POU5F1, REST, SIN3A, TAF7 [ENCODE-distal]; HNF4A [ARACNe-GTEx, JASPAR, PAZAR, DoRothEA confidence B]; POU2F1 [ReMap, DoRothEA confidence D]; STAT3 [ENCODE-proximal]

Intercellular roles and location: intracellular